Organism: Prasinoderma coloniale
Source: MapMan bin assignment (PLAZA 5.0)

Phosphomannose isomerase (1):
PRCOL_00001423

Phosphomannomutase (1):
PRCOL_00000723

Phosphosugar phosphatase (1):
PRCOL_00003914

MapMan bin: Carbohydrate metabolism > mannose metabolism
Identifier: 3.6
Parent bin: Carbohydrate metabolism
Child terms with annotated genes: Carbohydrate metabolism > mannose metabolism > phosphomannose isomerase (PMI) (1); Carbohydrate metabolism > mannose metabolism > phosphomannomutase (1); Carbohydrate metabolism > mannose metabolism > phosphosugar phosphatase (1)
